DNA replication - Collimonas pratensis
KEGG pathway cpra03030
Organism: Collimonas pratensis (Prokaryotes > Bacteria > Betaproteobacteria > Collimonas)
The steps and any description are KEGG's general ones. This genome's genes are matched to them by orthology.
Class: Genetic Information Processing > Replication and repair

## Genes
- dnaQ (CPter91_3505): DNA polymerase III, epsilon subunit [K02342; EC 2.7.7.7]
- dnaE (CPter91_1140): DNA polymerase III, alpha subunit [K02337; EC 2.7.7.7]
- dnaX (CPter91_1762): DNA polymerase III, subunit gamma and tau [K02343; EC 2.7.7.7]
- holB (CPter91_2376): DNA polymerase III, delta' subunit [K02341; EC 2.7.7.7]
- holA (CPter91_4824): DNA polymerase III, delta subunit [K02340; EC 2.7.7.7]
- CPter91_1061: DNA polymerase III chi subunit, HolC family protein [K02339; EC 2.7.7.7]
- dnaN (CPter91_0002): DNA polymerase III, beta subunit [K02338; EC 2.7.7.7]
- dnaB (CPter91_3227): replicative DNA helicase [K02314; EC 5.6.2.3]
- dnaG (CPter91_1123): DNA primase [K02316; EC 2.7.7.101]
- ssb (CPter91_0555): single-stranded DNA-binding family protein [K03111]
- CPter91_3506: RNase H family protein [K03469; EC 3.1.26.4]
- CPter91_3680: ribonuclease HII family protein [K03470; EC 3.1.26.4]
- polA (CPter91_0845): DNA polymerase I [K02335; EC 2.7.7.7]
- ligA (CPter91_3737): DNA ligase, NAD-dependent [K01972; EC 6.5.1.2]
